Menaquinone biosynthesis in Taylorella asinigenitalis MCE3

Genome GCF_000226625.1 (Betaproteobacteria); 2 of 12 orthologous groups present.

- MenH, 2-succinyl-6-hydroxy-2,4-cyclohexadiene-1-carboxylate synthase (COG0596; EC 4.2.99.20): TASI_RS01760 (WP_044977932.1, 266 aa)
- FadM, 1,4-dihydroxy-2-naphthoyl-CoA hydrolase (COG0824; EC 3.1.2.28): TASI_RS01795 (WP_014111047.1, 147 aa)
Not found in this genome: MenF (COG1169), MenD (COG1165), MenC (COG1441), MenE/FadK (COG0318), MenB (COG0447), MenA (COG1575), MqnA (COG1427), Add (COG1816), MtnN (COG0775), MqnD (COG2107)
